Organism: Brassica oleracea
Source: MapMan bin assignment (PLAZA 5.0)

3'-hydroxylase (1):
BolC9t59639H

Flavanone 3-hydroxylase (2):
BolC8t50265H, BolC7t45140H

MapMan bin: Secondary metabolism > phenolics > flavonoid biosynthesis > dihydroflavonols
Identifier: 9.2.2.5
Parent bin: Secondary metabolism > phenolics > flavonoid biosynthesis
Child terms with annotated genes: Secondary metabolism > phenolics > flavonoid biosynthesis > dihydroflavonols > flavonoid 3'-hydroxylase (1); Secondary metabolism > phenolics > flavonoid biosynthesis > dihydroflavonols > flavanone 3-hydroxylase (2)
